Organism: Spiroplasma cantharicola. Proteins placed by automatic annotation (unreviewed entries).

Sub-pathway: L-proline from L-glutamate 5-semialdehyde
Step 1 of 1: pyrroline-5-carboxylate reductase (EC 1.5.1.2). Genes: proC (SCANT_v1c09130, A0A0M5KJD5)
  L-proline + NAD(+) = (S)-1-pyrroline-5-carboxylate + NADH + 2 H(+) [RHEA:14105]
  L-proline + NADP(+) = (S)-1-pyrroline-5-carboxylate + NADPH + 2 H(+) [RHEA:14109]

Pathway: L-proline biosynthesis (amino-acid biosynthesis) in Spiroplasma cantharicola.
